Heparan sulfate biosynthesis in Tursiops truncatus

Class: Glycan metabolism. Proteins placed by automatic annotation (unreviewed entries).

Member: [heparan sulfate]-glucosamine N-sulfotransferase (EC 2.8.2.8). Genes: NDST1 (A0A2U4AH41)
  alpha-D-glucosaminyl-[heparan sulfate](n) + 3'-phosphoadenylyl sulfate = N-sulfo-alpha-D-glucosaminyl-[heparan sulfate](n) + adenosine 3',5'-bisphosphate + 2 H(+) [RHEA:21980]
Member: protein xylosyltransferase (EC 2.4.2.26). Genes: XYLT1 (A0A6J3Q456), XYLT2 (A0A6J3QMF4)
  L-seryl-[protein] + UDP-alpha-D-xylose = 3-O-(beta-D-xylosyl)-L-seryl-[protein] + UDP + H(+) [RHEA:50192]
Other members. Genes: LOC101326359 (A0A2U4ARN8), NDST2 (A0A2U4BES0), LOC101340069 (A0A6J3RCU7)
